L-glutamate biosynthesis via GLT pathway in Trichoderma citrinoviride

Class: Amino-acid biosynthesis. Proteins placed by automatic annotation (unreviewed entries).

Sub-pathway: L-glutamate from 2-oxoglutarate and L-glutamine (NAD(+) route)
Step 1 of 1: glutamate synthase (NADH) (EC 1.4.1.14). Genes: BBK36DRAFT_58101 (A0A2T4B3D3)
  2 L-glutamate + NAD(+) = L-glutamine + 2-oxoglutarate + NADH + H(+) [RHEA:13753]
